Glycerophospholipid metabolism - Hymenobacter volaticus
KEGG pathway hvl00564
Organism: Hymenobacter volaticus (Prokaryotes > Bacteria > Bacteroidota > Hymenobacter)
Projected from a reference pathway through KEGG orthologs, so not all of it need apply to this organism.
Class: Metabolism > Lipid metabolism

## Reactions
  CDP-diacylglycerol => Phosphatidylserine. CDP-diacylglycerol + L-Serine <=> CMP + Phosphatidylserine (R01800, EC 2.7.8.8). Catalysed by CDP-diacylglycerol---serine O-phosphatidyltransferase: MUN86_02640.
  1,2-Diacyl-sn-glycerol => Phosphatidate. ATP + 1,2-Diacyl-sn-glycerol <=> ADP + Phosphatidate (R02240, EC 2.7.1.107). Catalysed by diacylglycerol kinase (ATP): MUN86_22480.
  sn-Glycero-3-phosphocholine => sn-Glycerol 3-phosphate + Choline. sn-Glycero-3-phosphocholine + H2O <=> Choline + sn-Glycerol 3-phosphate (R01030, EC 3.1.4.46). Catalysed by glycerophosphoryl diester phosphodiesterase: MUN86_01370, MUN86_03300, MUN86_05045.
  1-Acyl-sn-glycerol 3-phosphate => Phosphatidate. Phosphatidate + CoA <=> 1-Acyl-sn-glycerol 3-phosphate + Acyl-CoA (R02241, EC 2.3.1.51). Catalysed by 1-acyl-sn-glycerol-3-phosphate acyltransferase: MUN86_17275.
  sn-Glycerol 3-phosphate <=> Glycerone phosphate. sn-Glycerol 3-phosphate + FAD <=> Glycerone phosphate + FADH2 (R00848, EC 1.1.5.3). Catalysed by glycerol-3-phosphate dehydrogenase: MUN86_06765.
  sn-Glycerol 3-phosphate => 1-Acyl-sn-glycerol 3-phosphate. Acyl phosphate + sn-Glycerol 3-phosphate <=> 1-Acyl-sn-glycerol 3-phosphate + Orthophosphate (R12241, EC 2.3.1.275). Catalysed by acyl phosphate:glycerol-3-phosphate acyltransferase: plsY (MUN86_02320).
  Ethanolamine <=> Acetaldehyde. Ethanolamine <=> Acetaldehyde + Ammonia (R00749, EC 4.3.1.7). Catalysed by ethanolamine ammonia-lyase large subunit: MUN86_01045; ethanolamine ammonia-lyase small subunit: eutC (MUN86_21095).
  sn-Glycero-3-phosphoethanolamine => Ethanolamine + sn-Glycerol 3-phosphate. sn-Glycero-3-phosphoethanolamine + H2O <=> Ethanolamine + sn-Glycerol 3-phosphate (R01470, EC 3.1.4.46). Catalysed by glycerophosphoryl diester phosphodiesterase: MUN86_01370, MUN86_03300, MUN86_05045.
  Phosphatidylglycerophosphate => Phosphatidylglycerol. Phosphatidylglycerophosphate + H2O <=> Phosphatidylglycerol + Orthophosphate (R02029, EC 3.1.3.27). Catalysed by phosphatidylglycerophosphatase A: MUN86_23290.
